Valine, leucine and isoleucine degradation - Chlamydia avium
KEGG pathway cav00280
Organism: Chlamydia avium (Prokaryotes > Bacteria > Chlamydiota > Chlamydia)
Genes are placed on KEGG's reference pathway by orthology. The organism may not use every step.
Class: Metabolism > Amino acid metabolism

Reactions:
4-Methyl-2-oxopentanoate + Thiamin diphosphate => 3-Methyl-1-hydroxybutyl-ThPP. 4-Methyl-2-oxopentanoate + Thiamin diphosphate <=> 3-Methyl-1-hydroxybutyl-ThPP + CO2 (R07601, EC 1.2.4.4). Catalysed by 2-oxoisovalerate dehydrogenase E1 component: M832_01420.
3-Methyl-1-hydroxybutyl-ThPP + Enzyme N6-(lipoyl)lysine <=> [Dihydrolipoyllysine-residue (2-methylpropanoyl)transferase] S-(3-methylbutanoyl)dihydrolipoyllysine + Thiamin diphosphate (R07602, EC 1.2.4.4). Catalysed by 2-oxoisovalerate dehydrogenase E1 component: M832_01420.
Enzyme N6-(dihydrolipoyl)lysine => Enzyme N6-(lipoyl)lysine. Enzyme N6-(dihydrolipoyl)lysine + NAD+ <=> Enzyme N6-(lipoyl)lysine + NADH + H+ (R07618, EC 1.8.1.4). Catalysed by dihydrolipoyl dehydrogenase: lpdA (M832_07150).
L-Leucine <=> 4-Methyl-2-oxopentanoate. L-Leucine + H2O + NAD+ <=> 4-Methyl-2-oxopentanoate + Ammonia + NADH + H+ (R01088, EC 1.4.1.9). Catalysed by leucine dehydrogenase: ldh (M832_06150).
3-Methyl-2-oxobutanoic acid + Thiamin diphosphate => 2-Methyl-1-hydroxypropyl-ThPP. 3-Methyl-2-oxobutanoic acid + Thiamin diphosphate <=> 2-Methyl-1-hydroxypropyl-ThPP + CO2 (R07599, EC 1.2.4.4). Catalysed by 2-oxoisovalerate dehydrogenase E1 component: M832_01420.
2-Methyl-1-hydroxypropyl-ThPP + Enzyme N6-(lipoyl)lysine <=> [Dihydrolipoyllysine-residue (2-methylpropanoyl)transferase] S-(2-methylpropanoyl)dihydrolipoyllysine + Thiamin diphosphate (R07600, EC 1.2.4.4). Catalysed by 2-oxoisovalerate dehydrogenase E1 component: M832_01420.
(S)-3-Methyl-2-oxopentanoic acid + Thiamin diphosphate => 2-Methyl-1-hydroxybutyl-ThPP. (S)-3-Methyl-2-oxopentanoic acid + Thiamin diphosphate <=> 2-Methyl-1-hydroxybutyl-ThPP + CO2 (R07603, EC 1.2.4.4). Catalysed by 2-oxoisovalerate dehydrogenase E1 component: M832_01420.
Enzyme N6-(lipoyl)lysine + 2-Methyl-1-hydroxybutyl-ThPP => [Dihydrolipoyllysine-residue (2-methylpropanoyl)transferase] S-(2-methylbutanoyl)dihydrolipoyllysine + Thiamin diphosphate. 2-Methyl-1-hydroxybutyl-ThPP + Enzyme N6-(lipoyl)lysine <=> [Dihydrolipoyllysine-residue (2-methylpropanoyl)transferase] S-(2-methylbutanoyl)dihydrolipoyllysine + Thiamin diphosphate (R07604, EC 1.2.4.4). Catalysed by 2-oxoisovalerate dehydrogenase E1 component: M832_01420.
L-Valine <=> 3-Methyl-2-oxobutanoic acid. L-Valine + H2O + NAD+ <=> 3-Methyl-2-oxobutanoic acid + Ammonia + NADH + H+ (R01434, EC 1.4.1.9). Catalysed by leucine dehydrogenase: ldh.
